Peroxisome - yeast - Kluyveromyces marxianus
KEGG pathway kmx04149
Organism: Kluyveromyces marxianus (Eukaryotes > Fungi > Ascomycetes > Saccharomycetes)
Derived from the reference map by orthology, which does not show that the pathway is active here.
Class: Cellular Processes > Transport and catabolism

Genes:
  KLMA_10026
  GPD1 (KLMA_10179): glycerol-3-phosphate dehydrogenase [NAD+] 1 [K00006; EC 1.1.1.8]
  YAT1 (KLMA_10186): putative mitochondrial carnitine O-acetyltransferase [K00624; EC 2.3.1.7]
  KLMA_10208
  ECI1 (KLMA_10214): 3,2-trans-enoyl-CoA isomerase [K13239; EC 5.3.3.8]
  KLMA_10309
  KLMA_10310
  FMP43 (KLMA_10338): UPF0041 protein FMP43 [K22139]
  GLR1 (KLMA_10787): glutathione reductase [K00383; EC 1.8.1.7]
  FZO1 (KLMA_10794): transmembrane GTPase FZO1 [K06030; EC 3.6.5.-]
  KLMA_10815
  CIT1 (KLMA_20105): citrate synthase [K01647; EC 2.3.3.1]
  DNM1 (KLMA_20110): dynamin-related protein DNM1 [K17065; EC 3.6.5.5]
  ECM4 (KLMA_20130): glutathione S-transferase omega-like 2 [K07393; EC 1.8.5.7]
  PXA1 (KLMA_20193): peroxisomal long-chain fatty acid import protein 2 [K15628; EC 7.6.2.4]
  POT1 (KLMA_20220): 3-ketoacyl-CoA thiolase [K07513; EC 2.3.1.16]
  POX1 (KLMA_20263): acyl-coenzyme A oxidase [K00232; EC 1.3.3.6]
  KLMA_20365: hypothetical protein [K22260]
  SEC61 (KLMA_20424): protein transport protein SEC61 subunit alpha [K10956]
  PEX7 (KLMA_20532): peroxisomal targeting signal 2 receptor [K13341]
  KLMA_20535: ubiquitin-conjugating enzyme E2-21 kDa [K10689; EC 2.3.2.23]
  PMP47A (KLMA_20592): peroxisomal membrane protein PMP47B [K13354]
  PEX6 (KLMA_20627): peroxisomal biogenesis factor 6 [K13339; EC 3.6.4.-]
  PEX11 (KLMA_20634): peroxisomal membrane protein PMP27 [K13352]
  KLMA_20642
  GET3 (KLMA_20650): ATPase GET3 [K01551; EC 7.3.2.7, 7.3.-.-]
  KLMA_20686
  FAA1 (KLMA_30088): long-chain-fatty-acid--CoA ligase 1 [K01897; EC 6.2.1.3]
  IDP2 (KLMA_30149): isocitrate dehydrogenase [NADP] cytoplasmic [K00031; EC 1.1.1.42]
  STR3 (KLMA_30325): cystathionine beta-lyase [K01760; EC 4.4.1.13]
  KLMA_30404
  PEX5 (KLMA_30513): peroxisomal targeting signal receptor [K13342]
  LYS4 (KLMA_30527): homoaconitase [K01705; EC 4.2.1.36]
  KLMA_30529
  CAT2 (KLMA_30654): carnitine O-acetyltransferase [K00624; EC 2.3.1.7]
  KLMA_40038
  MDH3 (KLMA_40055): malate dehydrogenase [K00026; EC 1.1.1.37]
  AAT2 (KLMA_40083): aspartate aminotransferase [K14454; EC 2.6.1.1]
  MDV1 (KLMA_40235): mitochondrial division protein 1 [K17970]
  PNC1 (KLMA_40268): nicotinamidase [K01440; EC 3.5.1.19]
  KLMA_40387: peroxisome assembly protein 12 [K13345]
  MDH2 (KLMA_40391): malate dehydrogenase [K00026; EC 1.1.1.37]
  RIM20 (KLMA_40427): pH-response regulator protein PalA/RIM20 [K12200]
  IDP1 (KLMA_40470): isocitrate dehydrogenase [NADP] [K00031; EC 1.1.1.42]
  PXA2 (KLMA_40533): peroxisomal long-chain fatty acid import protein 1 [K15628; EC 7.6.2.4]
  KLMA_50006
  KLMA_50025
  SSH1 (KLMA_50087): uncharacterized protein [K10956]
  PEX1 (KLMA_50223): peroxisomal ATPase PEX1 [K13338; EC 3.6.4.-]
  FAT1 (KLMA_50235): solute carrier family 27 (fatty acid transporter), member 1/4 [K08745; EC 6.2.1.-]
  PEX13 (KLMA_50299): peroxisomal membrane protein PAS20 [K13344]
  CTT1 (KLMA_50419): catalase T [K03781; EC 1.11.1.6]
  SPS19 (KLMA_50587): peroxisomal 2 [K13237; EC 1.3.1.124]
  KLMA_50601
  KLMA_60042
  KLMA_60057
  TES1 (KLMA_60086): peroxisomal acyl-coenzyme A thioester hydrolase 1 [K01068; EC 3.1.2.2]
  PEX10 (KLMA_60093): peroxisome biogenesis factor 10 [K13346; EC 2.3.2.27]
  PEX3 (KLMA_60104): peroxisomal biogenesis factor 3 [K13336]
  MDH1 (KLMA_60167): malate dehydrogenase [K00026; EC 1.1.1.37]
  KLMA_60198: protein transport protein SSS1 [K07342]
  RBG1 (KLMA_60212): GTP-binding protein RBG1 [K06944; EC 3.6.5.-]
  MLS1 (KLMA_60243): malate synthase 1 [K01638; EC 2.3.3.9]
  FMP37 (KLMA_60370): UPF0041 protein FMP37 [K22138]
  CTA1 (KLMA_60401): peroxisomal catalase A [K03781; EC 1.11.1.6]
  YAT2 (KLMA_60439): carnitine O-acetyltransferase YAT2 [K00624; EC 2.3.1.7]
  KLMA_60453
  KLMA_60460
  PEX19 (KLMA_70063): peroxisomal membrane protein import receptor PEX19 [K13337]
  KLMA_70101
  YOP1 (KLMA_70138): protein YOP1 [K17279]
  FIS1 (KLMA_70171): mitochondria fission 1 protein [K17969]
  ANT1 (KLMA_70301): solute carrier family 25 (peroxisomal adenine nucleotide transporter), member 17 [K13354]
  FAA2 (KLMA_70312): long-chain-fatty-acid--CoA ligase 2 [K01897; EC 6.2.1.3]
  AAC (KLMA_70354): ADP,ATP carrier protein [K05863]
  LPX1 (KLMA_70392): peroxisomal membrane protein LPX1 [K28996; EC 3.1.1.-]
  FOX2 (KLMA_70426): peroxisomal hydratase-dehydrogenase-epimerase [K14729; EC 4.2.1.-, 1.1.1.-]
  CIT3 (KLMA_70444): citrate synthase 3 [K01647; EC 2.3.3.1]
  KLMA_80009: peroxisomal biogenesis factor 2 [K06664; EC 2.3.2.27, 2.3.2.36]
  PEX14 (KLMA_80104): peroxisomal membrane protein PEX14 [K13343]
  SBH1 (KLMA_80337): protein transport protein Sec61 subunit beta [K09481]
